MCMBP: predicted functional interactions
Reactome functional interaction network. Organism: Homo sapiens.

- MCMBP has a predicted functional interaction (classifier score) with CDC7 (0.95), DBF4 (0.93), GINS2 (0.90), GINS4 (0.89), MCM10 (0.95), MCM2 (0.97), MCM3 (0.99), MCM4 (0.99), MCM5 (0.98), MCM6 (0.97), MCM7 (0.98), MCM9 (0.89), ORC3 (0.98), RECQL (0.90), RECQL4 (0.89), RPA1 (0.89), RPA2 (0.91), RPA3 (0.89), RPA4 (0.90), SMC3 (0.94), SSRP1 (0.88).